A KEGG organism pathway
Organism: Xanthomonas fragariae (Prokaryotes > Bacteria > other Gammaproteobacteria > Xanthomonas)
The steps and any description are KEGG's general ones. This genome's genes are matched to them by orthology.

Reaction sequence 1:
(1) D-Galactonate => 2-Dehydro-3-deoxy-D-galactonate. D-Galactonate <=> 2-Dehydro-3-deoxy-D-galactonate + H2O (R03033, EC 4.2.1.6). Catalysed by galactonate dehydratase: BER92_10935.
(2) 2-Dehydro-3-deoxy-D-galactonate => 2-Dehydro-3-deoxy-6-phospho-D-galactonate. ATP + 2-Dehydro-3-deoxy-D-galactonate <=> ADP + 2-Dehydro-3-deoxy-6-phospho-D-galactonate (R03387, EC 2.7.1.58). Catalysed by 2-dehydro-3-deoxygalactonokinase: BER92_10945.
(3) 2-Dehydro-3-deoxy-6-phospho-D-galactonate => D-Glyceraldehyde 3-phosphate. 2-Dehydro-3-deoxy-6-phospho-D-galactonate <=> Pyruvate + D-Glyceraldehyde 3-phosphate (R01064, EC 4.1.2.21). Catalysed by 2-dehydro-3-deoxyphosphogalactonate aldolase: BER92_10930.
(4) D-Glyceraldehyde 3-phosphate => 3-Phospho-D-glyceroyl phosphate. D-Glyceraldehyde 3-phosphate + Orthophosphate + NAD+ <=> 3-Phospho-D-glyceroyl phosphate + NADH + H+ (R01061, EC 1.2.1.12). Catalysed by glyceraldehyde 3-phosphate dehydrogenase (phosphorylating): BER92_16890.
(5) 3-Phospho-D-glyceroyl phosphate => 3-Phospho-D-glycerate. ATP + 3-Phospho-D-glycerate <=> ADP + 3-Phospho-D-glyceroyl phosphate (R01512, EC 2.7.2.3). Catalysed by phosphoglycerate kinase: BER92_16795.

Reaction sequence 2:
(1) UDP-glucose <=> UDP-alpha-D-galactose (R00291, EC 5.1.3.2). Catalysed by UDP-glucose 4-epimerase: BER92_17180.
(2) UDP-alpha-D-galactose <=> UDP-alpha-D-galactofuranose (R00505, EC 5.4.99.9). Catalysed by UDP-galactopyranose mutase: BER92_17190.

Further reactions:
D-Galactose <=> alpha-D-Galactose (R10619, EC 5.1.3.3). Catalysed by aldose 1-epimerase: BER92_05895.
D-Tagatose 6-phosphate <=> D-Tagatose 1,6-bisphosphate. D-Tagatose 6-phosphate + ATP <=> D-Tagatose 1,6-bisphosphate + ADP (R03236, EC 2.7.1.11). Catalysed by ATP-dependent phosphofructokinase / diphosphate-dependent phosphofructokinase: BER92_03420.
D-Galactose => D-Galactono-1,4-lactone. D-Galactose + NAD+ <=> D-Galactono-1,4-lactone + NADH + H+ (R01094, EC 1.1.1.48). Catalysed by D-galactose 1-dehydrogenase: BER92_04515.
D-Galactose => D-Galactono-1,4-lactone. D-Galactose + NADP+ <=> D-Galactono-1,4-lactone + NADPH + H+ (R01097, EC 1.1.1.48). Catalysed by D-galactose 1-dehydrogenase: BER92_04515.
alpha-D-Glucose <=> alpha-D-Glucose 6-phosphate. ATP + alpha-D-Glucose <=> ADP + alpha-D-Glucose 6-phosphate (R01786, EC 2.7.1.2). Catalysed by glucokinase: BER92_11590, BER92_13745.
Galactan => D-Galactose. Galactan + H2O <=> D-Galactose + Galactan (R01105, EC 3.2.1.23). Catalysed by beta-galactosidase: BER92_15410.
D-Glucose 1-phosphate <=> UDP-glucose. UTP + D-Glucose 1-phosphate <=> Diphosphate + UDP-glucose (R00289, EC 2.7.7.9). Catalysed by UTP--glucose-1-phosphate uridylyltransferase: BER92_09040.
D-Glucose 1-phosphate <=> alpha-D-Glucose 6-phosphate (R00959, EC 5.4.2.2). Catalysed by phosphomannomutase / phosphoglucomutase: BER92_15585, BER92_18405.

This pathway is Galactose metabolism - Xanthomonas fragariae.
KEGG pathway xfr00052
Class: Metabolism > Carbohydrate metabolism

Modules complete in this genome:
Galactonate degradation, De Ley-Doudoroff pathway, galactonate => glycerate-3P (M00552)
UDP-Galf biosynthesis, UDP-Glc => UDP-Galf (M01004)
